Organism: Bifiguratus adelaidae. Proteins placed by automatic annotation (unreviewed entries).

Sub-pathway: CTP from UDP
Step 2 of 2: CTP synthase (glutamine hydrolyzing) (EC 6.3.4.2). Genes: BZG36_00515 (A0A261Y763)
  UTP + L-glutamine + ATP + H2O = CTP + L-glutamate + ADP + phosphate + 2 H(+) [RHEA:26426]

Pathway: CTP biosynthesis via de novo pathway (pyrimidine metabolism) in Bifiguratus adelaidae.
